Pathway: Alanine, aspartate and glutamate metabolism - Sphingopyxis indica
KEGG pathway sina00250
Organism: Sphingopyxis indica (Prokaryotes > Bacteria > Alphaproteobacteria > Sphingopyxis)
Derived from the reference map by orthology, which does not show that the pathway is active here.
Only part of this genome's gene assignments is listed here.
Class: Metabolism > Amino acid metabolism

Reactions
Succinate semialdehyde => Succinate. Succinate semialdehyde + NAD+ + H2O <=> Succinate + NADH + H+ (R00713, EC 1.2.1.16). Catalysed by succinate-semialdehyde dehydrogenase / glutarate-semialdehyde dehydrogenase: KNJ79_16930.
Succinate semialdehyde => Succinate. Succinate semialdehyde + NADP+ + H2O <=> Succinate + NADPH + H+ (R00714, EC 1.2.1.16, 1.2.1.79). Catalysed by succinate-semialdehyde dehydrogenase / glutarate-semialdehyde dehydrogenase: KNJ79_16930.
L-Glutamate <=> Ammonia + 2-Oxoglutarate. L-Glutamate + NAD+ + H2O <=> 2-Oxoglutarate + Ammonia + NADH + H+ (R00243, EC 1.4.1.2). Catalysed by glutamate dehydrogenase: KNJ79_02410.
L-Glutamate <=> Ammonia + 2-Oxoglutarate. L-Glutamate + NADP+ + H2O <=> 2-Oxoglutarate + Ammonia + NADPH + H+ (R00248, EC 1.4.1.13, 1.4.1.4). Catalysed by glutamate dehydrogenase (NADP+): gdhA (KNJ79_21605); glutamate synthase (NADPH) large chain: gltB (KNJ79_15505); glutamate synthase (NADPH) small chain: KNJ79_15495.
L-Glutamine + 2-Oxoglutarate => L-Glutamate. 2 L-Glutamate + NADP+ <=> L-Glutamine + 2-Oxoglutarate + NADPH + H+ (R00114, EC 1.4.1.13). Catalysed by glutamate synthase (NADPH) large chain: gltB; glutamate synthase (NADPH) small chain: KNJ79_15495.
L-Glutamate => L-Glutamine. ATP + L-Glutamate + Ammonia <=> ADP + Orthophosphate + L-Glutamine (R00253, EC 6.3.1.2). Catalysed by glutamine synthetase: glnA (KNJ79_03900).
L-Glutamine => Ammonia + L-Glutamate. L-Glutamine + H2O <=> L-Glutamate + Ammonia (R00256, EC 3.5.1.2, 6.3.5.5). Catalysed by carbamoyl-phosphate synthase large subunit: carB (KNJ79_14335); carbamoyl-phosphate synthase small subunit: carA (KNJ79_14345); phosphoribosylformylglycinamidine synthase subunit PurQ / glutaminase: purQ (KNJ79_16015).
L-Glutamine => Carbamoyl phosphate. 2 ATP + L-Glutamine + HCO3- + H2O <=> 2 ADP + Orthophosphate + L-Glutamate + Carbamoyl phosphate (R00575, EC 6.3.5.5). Catalysed by carbamoyl-phosphate synthase large subunit: carB; carbamoyl-phosphate synthase small subunit: carA.
L-Glutamine => D-Glucosamine 6-phosphate. L-Glutamine + D-Fructose 6-phosphate <=> L-Glutamate + D-Glucosamine 6-phosphate (R00768, EC 2.6.1.16). Catalysed by glutamine---fructose-6-phosphate transaminase (isomerizing): glmS (KNJ79_10250), KNJ79_13635.
L-Glutamine => 5-Phosphoribosylamine. 5-Phosphoribosylamine + Diphosphate + L-Glutamate <=> L-Glutamine + 5-Phospho-alpha-D-ribose 1-diphosphate + H2O (R01072, EC 2.4.2.14). Catalysed by amidophosphoribosyltransferase: KNJ79_09945.
(S)-1-Pyrroline-5-carboxylate <=> L-Glutamate. (S)-1-Pyrroline-5-carboxylate + NAD+ + 2 H2O <=> L-Glutamate + NADH + H+ (R00707, EC 1.2.1.88). Catalysed by RHH-type transcriptional regulator, proline utilization regulon repressor / proline dehydrogenase / delta 1-pyrroline-5-carboxylate dehydrogenase: putA (KNJ79_21615).
(S)-1-Pyrroline-5-carboxylate <=> L-Glutamate. (S)-1-Pyrroline-5-carboxylate + NADP+ + 2 H2O <=> L-Glutamate + NADPH + H+ (R00708, EC 1.2.1.88). Catalysed by RHH-type transcriptional regulator, proline utilization regulon repressor / proline dehydrogenase / delta 1-pyrroline-5-carboxylate dehydrogenase: putA.
Pyruvate => L-Alanine. L-Alanine + NAD+ + H2O <=> Pyruvate + Ammonia + NADH + H+ (R00396, EC 1.4.1.1). Catalysed by alanine dehydrogenase: ald (KNJ79_03200).
L-Aspartate <=> Oxaloacetate. L-Aspartate + 2-Oxoglutarate <=> Oxaloacetate + L-Glutamate (R00355, EC 2.6.1.1). Catalysed by aspartate aminotransferase: KNJ79_03665.
L-Aspartate => Oxaloacetate. L-Aspartate + H2O + Oxygen <=> Oxaloacetate + Ammonia + Hydrogen peroxide (R00357, EC 1.4.3.16). Catalysed by L-aspartate oxidase: nadB (KNJ79_17455).
L-Asparagine => L-Aspartate. L-Asparagine + H2O <=> L-Aspartate + Ammonia (R00485, EC 3.5.1.1). Catalysed by L-asparaginase: KNJ79_08330.
L-Aspartate <=> D-Aspartate (R00491, EC 5.1.1.13). Catalysed by aspartate racemase: KNJ79_10180.
L-Aspartate <=> L-Asparagine. ATP + L-Aspartate + L-Glutamine + H2O <=> AMP + Diphosphate + L-Asparagine + L-Glutamate (R00578, EC 6.3.5.4). Catalysed by asparagine synthase (glutamine-hydrolysing): KNJ79_00070, KNJ79_14025, KNJ79_21005.
L-Aspartate => N6-(1,2-Dicarboxyethyl)-AMP. GTP + IMP + L-Aspartate <=> GDP + Orthophosphate + N6-(1,2-Dicarboxyethyl)-AMP (R01135, EC 6.3.4.4). Catalysed by adenylosuccinate synthase: KNJ79_13295.
N6-(1,2-Dicarboxyethyl)-AMP => Fumarate. N6-(1,2-Dicarboxyethyl)-AMP <=> Fumarate + AMP (R01083, EC 4.3.2.2). Catalysed by adenylosuccinate lyase: KNJ79_10465.
L-Aspartate => N-Carbamoyl-L-aspartate. Carbamoyl phosphate + L-Aspartate <=> Orthophosphate + N-Carbamoyl-L-aspartate (R01397, EC 2.1.3.2). Catalysed by aspartate carbamoyltransferase catalytic subunit: KNJ79_14890.
L-Aspartate => N-(L-Arginino)succinate. ATP + L-Citrulline + L-Aspartate <=> AMP + Diphosphate + N-(L-Arginino)succinate (R01954, EC 6.3.4.5). Catalysed by argininosuccinate synthase: KNJ79_13375.
N-(L-Arginino)succinate => Fumarate. N-(L-Arginino)succinate <=> Fumarate + L-Arginine (R01086, EC 4.3.2.1). Catalysed by argininosuccinate lyase: argH (KNJ79_04295).
